Organism: Candidatus Planktophila limnetica. Proteins placed by automatic annotation (unreviewed entries).

Sub-pathway: 1,4-dihydroxy-2-naphthoate from chorismate
Step 2 of 7: 2-succinyl-5-enolpyruvyl-6-hydroxy-3-cyclohexene-1-carboxylic-acid synthase (EC 2.2.1.9). Genes: menD (PHILAsVB114_06355, A0A249LGZ4)
  isochorismate + 2-oxoglutarate + H(+) = 5-enolpyruvoyl-6-hydroxy-2-succinyl-cyclohex-3-ene-1-carboxylate + CO2 [RHEA:25593]
Step 6 of 7: 1,4-dihydroxy-2-naphthoyl-CoA synthase (EC 4.1.3.36). Genes: menB (PHILAsVB114_06365, A0A249LHK7)
  2-succinylbenzoyl-CoA + H(+) = 1,4-dihydroxy-2-naphthoyl-CoA + H2O [RHEA:26562]

Pathway: 1,4-dihydroxy-2-naphthoate biosynthesis (quinol/quinone metabolism) in Candidatus Planktophila limnetica.
